One subsystem of Gut microbiome atlas model msp_1700, a genome-scale metabolic model of unclassified Erysipelatoclostridium (metagenomic species pangenome msp_1700): 11 reactions.
The model file names no subsystems; reactions are grouped by the subsystem or pathway that their identifiers have in BiGG, VMH, KEGG or MetaCyc, so a group may be only a fragment of its pathway.

1. Acetyl-CoA:acetyl-CoA C-acetyltransferase, EC 2.3.1.16, 2.3.1.9
   CoA + Acetoacetyl-CoA => 2 Acetyl-CoA  (cytosol)

2. Palmitoyl-CoA:oxygen 2-oxidoreductase, EC 1.3.3.6, 1.3.99.3, 1.3.99.13, 1.3.99.-
   FADH2 + (2E)-Hexadecenoyl-CoA => FAD + Palmitoyl-CoA  (cytosol)

3. (S)-3-Hydroxybutanoyl-CoA hydro-lyase, EC 4.2.1.17
   (S)-3-Hydroxybutyryl-CoA <=> H2O + Crotonyl-CoA  (cytosol)

4. Butanoyl-CoA:oxygen 2-oxidoreductase, EC 1.3.3.6, 1.3.99.2, 1.3.99.3, 1.3.99.-
   Crotonyl-CoA + FADH2 => FAD + Butyryl-CoA  (cytosol)

5. Octanoyl-CoA:oxygen 2-oxidoreductase, EC 1.3.3.6, 1.3.99.3, 1.3.99.13, 1.3.99.-
   FADH2 + (2E)-Octenoyl-CoA => FAD + Octanoyl-CoA  (cytosol)

6. Lauroyl-CoA:(acceptor) 2,3-oxidoreductase, EC 1.3.3.6, 1.3.99.3, 1.3.99.13, 1.3.99.-
   FADH2 + (2E)-Dodecenoyl-CoA => FAD + Lauroyl-CoA  (cytosol)

7. Tetradecanoyl-CoA:(acceptor) 2,3-oxidoreductase, EC 1.3.3.6, 1.3.99.3, 1.3.99.13, 1.3.99.-
   FADH2 + (2E)-Tetradecenoyl-CoA => FAD + Myristoyl-CoA  (cytosol)

8. Hexanoyl-CoA:(acceptor) 2,3-oxidoreductase, EC 1.3.3.6, 1.3.99.2, 1.3.99.3, 1.3.99.13, 1.3.99.-
   FADH2 + (2E)-Hexenoyl-CoA => FAD + Hexanoyl-CoA  (cytosol)

9. Decanoyl-CoA:(acceptor) 2,3-oxidoreductase, EC 1.3.3.6, 1.3.99.3, 1.3.99.13, 1.3.99.-
   FADH2 + (2E)-Decenoyl-CoA => FAD + Decanoyl-CoA  (cytosol)

10. primary_alcohol:NAD+ oxidoreductase, EC 1.1.1.1, 1.1.1.71
   NADH + H+ + RCHO => NAD + 1-Alcohol  (cytosol)

11. Rubredoxin:NAD+ oxidoreductase, EC 1.18.1.1, 1.18.1.4
   NAD + Reduced rubredoxin <=> NADH + H+ + Oxidized rubredoxin  (cytosol)

Subsystem: Fatty Acid Degradation